# Valine, leucine and isoleucine degradation - Parathermosynechococcus lividus
KEGG pathway slw00280
Organism: Parathermosynechococcus lividus (Prokaryotes > Bacteria > Cyanobacteriota > Parathermosynechococcus)
The steps and any description are KEGG's general ones. This genome's genes are matched to them by orthology.
Class: Metabolism > Amino acid metabolism

Reactions
- L-Leucine <=> 4-Methyl-2-oxopentanoate. L-Leucine + 2-Oxoglutarate <=> 4-Methyl-2-oxopentanoate + L-Glutamate (R01090, EC 2.6.1.42). Catalysed by branched-chain amino acid aminotransferase: BRW62_07830.
- Enzyme N6-(dihydrolipoyl)lysine => Enzyme N6-(lipoyl)lysine. Enzyme N6-(dihydrolipoyl)lysine + NAD+ <=> Enzyme N6-(lipoyl)lysine + NADH + H+ (R07618, EC 1.8.1.4). Catalysed by dihydrolipoyl dehydrogenase: BRW62_07545.
- L-Valine <=> 3-Methyl-2-oxobutanoic acid. L-Valine + 2-Oxoglutarate <=> 3-Methyl-2-oxobutanoic acid + L-Glutamate (R01214, EC 2.6.1.42). Catalysed by branched-chain amino acid aminotransferase: BRW62_07830.
- L-Isoleucine <=> (S)-3-Methyl-2-oxopentanoic acid. L-Isoleucine + 2-Oxoglutarate <=> (S)-3-Methyl-2-oxopentanoic acid + L-Glutamate (R02199, EC 2.6.1.42). Catalysed by branched-chain amino acid aminotransferase: BRW62_07830.
